Gut microbiome atlas model msp_0799: Vitamin B6 metabolism
Organism: unclassified Bacteroides (metagenomic species pangenome msp_0799)
8 reactions.
The model file names no subsystems; reactions are grouped by the subsystem or pathway that their identifiers have in BiGG, VMH, KEGG or MetaCyc, so a group may be only a fragment of its pathway.

1. ATP:pyridoxal 5'-phosphotransferase (rxn00124), EC 2.7.1.35
   ATP + Pyridoxal -> ADP + Pyridoxal phosphate  (cytosol)

2. Pyridoxine:NADP+ 4-oxidoreductase (rxn01249), EC 1.1.1.65
   NADPH + H+ + Pyridoxal -> NADP + Pyridoxol  (cytosol)

3. 4-phospho-D-erythronate:NAD+ 2-oxidoreductase (rxn02939), EC 1.1.1.290
   NAD + 4-Phosphoerythronate <-> NADH + H+ + 2-Oxo-3-hydroxy-4-phosphobutanoate  (cytosol)

4. O-Phospho-4-hydroxy-L-threonine:2-oxoglutarate aminotransferase (rxn03445), EC 2.6.1.52
   2-Oxoglutarate + 4-(Phosphonooxy)-threonine <-> L-Glutamate + 2-Oxo-3-hydroxy-4-phosphobutanoate  (cytosol)

5. O-Phospho-4-hydroxy-L-threonine phospho-lyase (adding water) (rxn03446), EC 4.2.3.1
   H2O + 4-(Phosphonooxy)-threonine -> Phosphate + H+ + 4-Hydroxy-L-threonine  (cytosol)

6. NAD-dependent threonine 4-phosphate dehydrogenase (rxn03951), EC 1.1.1.262
   NAD + 4-(Phosphonooxy)-threonine <-> NADH + H+ + 2-Amino-3-oxo-4-phosphonooxybutyrate  (cytosol)

7. rxn05116
   H+ + 2-Amino-3-oxo-4-phosphonooxybutyrate -> CO2 + 3-Amino-2-oxopropyl phosphate  (cytosol)

8. pyridoxine 5'-phosphate synthase (rxn04070), EC 2.6.99.2
   1-deoxy-D-xylulose5-phosphate + 3-Amino-2-oxopropyl phosphate -> 2 H2O + Phosphate + 2 H+ + Pyridoxine phosphate  (cytosol)